Target: Spast
Organism: Rattus norvegicus (translated from human by orthology)
Evidence: text mining, prediction, high-throughput screens or automatic expansion of pathway diagrams; not curated as such by hand
Identifier: A0A0G2K590

Text-mined or predicted regulation:
1. Cdk1 (Cyclin-dependent kinase 1) acts on Spast [NetworKIN; PMID 17570479]
2. Mapk1 acts on Spast [NetworKIN; PMID 17570479]
3. Mapk8 acts on Spast [NetworKIN; PMID 17570479]
4. A0A0G2K2R3 induces transcription of Spast [ExTRI; PMID 21757506]
5. Transcription factors without a cited paper, each regulates transcription of Spast: A0A8I5ZMQ8 [ARACNe-GTEx, PAZAR, DoRothEA confidence D]; E2f4, Egr1, Esr1, Ets1, Foxp1, Hnf4a, Zfp263 [PAZAR, DoRothEA confidence D]; Foxa1 [ENCODE-proximal, PAZAR, DoRothEA confidence D]